Translation factors in Candidatus Mycosynbacter amalyticus

Genome GCF_025273655.1 (Other_Bacteria); 10 of 21 orthologous groups present.

- TufA, Translation elongation factor EF-Tu, a GTPase (COG0050): GII36_RS03215 (WP_260762394.1, 393 aa)
- Pth, Peptidyl-tRNA hydrolase (COG0193; EC 3.1.1.29): GII36_RS01955 (WP_260764042.1, 184 aa)
- PrfA, Protein chain release factor RF1 (COG0216): GII36_RS01450 (WP_260763885.1, 356 aa)
- Efp, Translation elongation factor P (EF-P)/translation initiation factor 5A (eIF-5A) (COG0231): GII36_RS00835 (WP_260763713.1, 186 aa)
- Tsf, Translation elongation factor EF-Ts (COG0264): GII36_RS01495 (WP_260763896.1, 198 aa)
- InfC, Translation initiation factor IF-3 (COG0290): GII36_RS01120 (WP_260763798.1, 162 aa)
- InfA, Translation initiation factor IF-1 (COG0361): GII36_RS03055 (WP_260762319.1, 81 aa)
- FusA, Translation elongation factor EF-G, a GTPase (COG0480): GII36_RS03230 (WP_260762402.1, 696 aa)
- InfB, Translation initiation factor IF-2, a GTPase (COG0532): GII36_RS01250 (WP_260763831.1, 591 aa)
- PrfB, Protein chain release factor PrfB (COG1186): GII36_RS01610 (WP_260763936.1, 360 aa)
Not found in this genome: SUI1 (COG0023), SUI2 (COG1093), GCD2 (COG1184), eRF1 (COG1503), GCD7 (COG1601), TIF6 (COG1976), EFB1 (COG2092), SelB (COG3276), PrfC (COG4108), TEF1 (COG5256), GCD11 (COG5257)
